Organism: Elaeis guineensis
Source: MapMan bin assignment (PLAZA 5.0)

Genes assigned to this bin (5):
p5.00_sc00121_p0056, p5.00_sc00033_p0021, p5.00_sc00003_p0169, p5.00_sc00850_p0004, p5.00_sc00033_p0020

MapMan bin: Protein translocation > endoplasmic reticulum > co-translational insertion system > Sec61 subcomplex > subunit beta
Identifier: 23.3.1.3.2
Parent bin: Protein translocation > endoplasmic reticulum > co-translational insertion system > Sec61 subcomplex
